Protein biosynthesis > organelle machinery > plastidial ribosome > plastidial ribosome-associated proteins > ribosome biogenesis factor (RBF1)
Vanilla planifolia, MapMan bin assignment (PLAZA 5.0)

Identifier: 17.7.2.3.6
Parent bin: Protein biosynthesis > organelle machinery > plastidial ribosome > plastidial ribosome-associated proteins

Genes assigned to this bin (1):
- HPP92_020672
